Phosphonate and phosphinate metabolism - Chelonia mydas (green sea turtle)
KEGG pathway cmy00440
Organism: Chelonia mydas (green sea turtle) (Eukaryotes > Animals > Reptiles > Testudines)
Derived from the reference map by orthology, which does not show that the pathway is active here.
Class: Metabolism > Metabolism of other amino acids

## Reactions
- 2-Aminoethylphosphonate => CMP-2-aminoethylphosphonate. CTP + 2-Aminoethylphosphonate <=> Diphosphate + CMP-2-aminoethylphosphonate (R04247, EC 2.7.7.14). Catalysed by ethanolamine-phosphate cytidylyltransferase: PCYT2 (102937276).
- CMP-2-aminoethylphosphonate => Diacylglyceryl-2-aminoethylphosphonate. CMP-2-aminoethylphosphonate + 1,2-Diacyl-sn-glycerol <=> CMP + Diacylglyceryl-2-aminoethylphosphonate (R04920, EC 2.7.8.1). Catalysed by ethanolaminephosphotransferase: SELENOI (102938379); choline/ethanolamine phosphotransferase: CEPT1 (102946218).
- N-Trimethyl-2-aminoethylphosphonate => CMP-N-trimethyl-2-aminoethylphosphonate. CTP + N-Trimethyl-2-aminoethylphosphonate <=> Diphosphate + CMP-N-trimethyl-2-aminoethylphosphonate (R02590, EC 2.7.7.15). Catalysed by choline-phosphate cytidylyltransferase: PCYT1B (102931419), PCYT1A (102933031).
- CMP-N-trimethyl-2-aminoethylphosphonate => Diacylglyceryl-N-trimethyl-2-aminoethylphosphonate. CMP-N-trimethyl-2-aminoethylphosphonate + 1,2-Diacyl-sn-glycerol <=> CMP + Diacylglyceryl-N-trimethyl-2-aminoethylphosphonate (R04922, EC 2.7.8.2). Catalysed by diacylglycerol cholinephosphotransferase: CHPT1 (102933991); choline/ethanolamine phosphotransferase: CEPT1.
